Starch and sucrose metabolism - Microcystis aeruginosa
KEGG pathway mar00500
Organism: Microcystis aeruginosa (Prokaryotes > Bacteria > Cyanobacteriota > Microcystis)
Projected from a reference pathway through KEGG orthologs, so not all of it need apply to this organism.
Class: Metabolism > Carbohydrate metabolism

## Glycogen biosynthesis, glucose-1P => glycogen/starch (module M00854, complete in this genome)
Step 1: D-Glucose 1-phosphate => UDP-glucose. Reaction R00289. No gene is listed for this step.
Step 2: UDP-glucose => Amylose. Reaction R00292. No gene is listed for this step.
Step 3: From the substrate of step 1: D-Glucose 1-phosphate => ADP-glucose. ATP + D-Glucose 1-phosphate <=> Diphosphate + ADP-glucose (R00948, EC 2.7.7.27). Catalysed by glucose-1-phosphate adenylyltransferase: MAE_28050.
Step 4: ADP-glucose => Amylose. ADP-glucose + Amylose <=> ADP + Amylose (R02421, EC 2.4.1.21). Catalysed by starch synthase: glgA (MAE_46280), glgA (MAE_06260).
Step 5: Amylose <=> Starch (R02110, EC 2.4.1.18). Catalysed by 1,4-alpha-glucan branching enzyme: glgB (MAE_54030); 1,4-alpha-glucan branching enzyme: MAE_60830.

## Glycogen degradation, glycogen => glucose-6P (module M00855, partly present)
Step 1: Starch => D-Glucose 1-phosphate. Starch + Orthophosphate <=> Amylose + D-Glucose 1-phosphate (R02111, EC 2.4.1.1). Catalysed by glycogen phosphorylase: MAE_20180; 4-alpha-glucanotransferase: MAE_54130.
Step 2: D-Glucose 1-phosphate <=> D-Glucose 6-phosphate (R08639, EC 5.4.2.2). Catalysed by phosphoglucomutase: MAE_52320.

## Further reactions
- Starch => Maltodextrin. Starch + n H2O <=> (n+1) Maltodextrin (R11261, EC 3.2.1.68). Catalysed by isoamylase: MAE_19430, MAE_35070.
- D-Glucose 1-phosphate => CDP-glucose. CTP + D-Glucose 1-phosphate <=> Diphosphate + CDP-glucose (R00956, EC 2.7.7.33). Catalysed by glucose-1-phosphate cytidylyltransferase: rfbF (MAE_10830).
- D-Glucose => D-Glucose 6-phosphate. ATP + D-Glucose <=> ADP + D-Glucose 6-phosphate (R00299, EC 2.7.1.2). Catalysed by glucokinase: MAE_27160; glucokinase: MAE_18450.
- D-Glucose 6-phosphate <=> D-Fructose 6-phosphate (R00771, EC 5.3.1.9). Catalysed by glucose-6-phosphate isomerase: MAE_16590.
- Cellobiose => D-Glucose. Cellobiose + H2O <=> 2 D-Glucose (R00306, EC 3.2.1.21). Catalysed by beta-glucosidase: MAE_09770.
- Cellodextrin => Cellobiose + D-Glucose. Cellodextrin + (n-2) H2O <=> (n-2) D-Glucose + Cellobiose (R02887, EC 3.2.1.21). Catalysed by beta-glucosidase: MAE_09770.
- Maltose => D-Glucose + Amylose. Amylose + n D-Glucose <=> n Maltose (R05196, EC 2.4.1.25). Catalysed by 4-alpha-glucanotransferase: MAE_54130.
- D-Fructose => D-Fructose 6-phosphate. ATP + D-Fructose <=> ADP + D-Fructose 6-phosphate (R00760, EC 2.7.1.4). Catalysed by fructokinase: MAE_08890.
- beta-D-Glucoside => D-Glucose. beta-D-Glucoside + H2O <=> D-Glucose + ROH (R03527, EC 3.2.1.21). Catalysed by beta-glucosidase: MAE_09770.

## Modules complete in this genome
- Glycogen biosynthesis, glucose-1P => glycogen/starch (M00854)
